Transport, Inner Membrane in Rhizobacter gummiphilus NS21 (part 1 of 2)
Subsystem of EMBL GEMs Rhizobacter gummiphilus NS21, a genome-scale metabolic model of Rhizobacter gummiphilus NS21. It holds 204 reactions and 145 genes.
The model file names no subsystems; reactions are grouped by the subsystem or pathway that their identifiers have in BiGG, VMH, KEGG or MetaCyc, so a group may be only a fragment of its pathway.

1. 1,2 diacylglycerol transport via flipping (periplasm to cytoplasm, n-C16:1) (12DGR161tipp)
   1,2-Diacyl-sn-glycerol (dihexadec-9-enoyl, n-C16:1) [periplasm] → 1,2-Diacyl-sn-glycerol (dihexadec-9-enoyl, n-C16:1) [cytosol]

2. 2-Acyl-sn-glycero-3-phosphatidate (n-C12:0) transporter via facilitated diffusion (periplasm) (2AGPA120tipp)
   2-dodecanoyl-sn-glycerol 3-phosphate [periplasm] → 2-dodecanoyl-sn-glycerol 3-phosphate [cytosol]
   Genes: WP_085753795.1

3. 2-Acyl-sn-glycero-3-phosphatidate (n-C14:0) transporter via facilitated diffusion (periplasm) (2AGPA140tipp)
   2-tetradecanoyl-sn-glycerol 3-phosphate [periplasm] → 2-tetradecanoyl-sn-glycerol 3-phosphate [cytosol]
   Genes: WP_085753795.1

4. 2-Acyl-sn-glycero-3-phosphatidate (n-C14:1) transporter via facilitated diffusion (periplasm) (2AGPA141tipp)
   2-tetradec-7-enoyl-sn-glycerol 3-phosphate [periplasm] → 2-tetradec-7-enoyl-sn-glycerol 3-phosphate [cytosol]
   Genes: WP_085753795.1

5. 2-Acyl-sn-glycero-3-phosphatidate (n-C16:0) transporter via facilitated diffusion (periplasm) (2AGPA160tipp)
   2-hexadecanoyl-sn-glycerol 3-phosphate [periplasm] → 2-hexadecanoyl-sn-glycerol 3-phosphate [cytosol]
   Genes: WP_085753795.1

6. 2-Acyl-sn-glycero-3-phosphatidate (n-C16:1) transporter via facilitated diffusion (periplasm) (2AGPA161tipp)
   2-hexadec-9-enoyl-sn-glycerol 3-phosphate [periplasm] → 2-hexadec-9-enoyl-sn-glycerol 3-phosphate [cytosol]
   Genes: WP_085753795.1

7. 2-Acyl-sn-glycero-3-phosphatidate (n-C18:0) transporter via facilitated diffusion (periplasm) (2AGPA180tipp)
   2-octadecanoyl-sn-glycerol 3-phosphate [periplasm] → 2-octadecanoyl-sn-glycerol 3-phosphate [cytosol]
   Genes: WP_085753795.1

8. 2-Acyl-sn-glycero-3-phosphatidate (n-C18:1) transporter via facilitated diffusion (periplasm) (2AGPA181tipp)
   2-octadec-11-enoyl-sn-glycerol 3-phosphate [periplasm] → 2-octadec-11-enoyl-sn-glycerol 3-phosphate [cytosol]
   Genes: WP_085753795.1

9. 2-Acyl-sn-glycero-3-phosphoethanolamine (n-C12:0) transporter via facilitated diffusion (periplasm) (2AGPE120tipp)
   2-Acyl-sn-glycero-3-phosphoethanolamine (n-C12:0) [periplasm] → 2-Acyl-sn-glycero-3-phosphoethanolamine (n-C12:0) [cytosol]
   Genes: WP_085753795.1

10. 2-Acyl-sn-glycero-3-phosphoethanolamine (n-C14:0) transporter via facilitated diffusion (periplasm) (2AGPE140tipp)
   2-Acyl-sn-glycero-3-phosphoethanolamine (n-C14:0) [periplasm] → 2-Acyl-sn-glycero-3-phosphoethanolamine (n-C14:0) [cytosol]
   Genes: WP_085753795.1

11. 2-Acyl-sn-glycero-3-phosphoethanolamine (n-C14:1) transporter via facilitated diffusion (periplasm) (2AGPE141tipp)
   2-Acyl-sn-glycero-3-phosphoethanolamine (n-C14:1) [periplasm] → 2-Acyl-sn-glycero-3-phosphoethanolamine (n-C14:1) [cytosol]
   Genes: WP_085753795.1

12. 2-Acyl-sn-glycero-3-phosphoethanolamine (n-C16:0) transporter via facilitated diffusion (periplasm) (2AGPE160tipp)
   2-Acyl-sn-glycero-3-phosphoethanolamine (n-C16:0) [periplasm] → 2-Acyl-sn-glycero-3-phosphoethanolamine (n-C16:0) [cytosol]
   Genes: WP_085753795.1

13. 2-Acyl-sn-glycero-3-phosphoethanolamine (n-C16:1) transporter via facilitated diffusion (periplasm) (2AGPE161tipp)
   2-Acyl-sn-glycero-3-phosphoethanolamine (n-C16:1) [periplasm] → 2-Acyl-sn-glycero-3-phosphoethanolamine (n-C16:1) [cytosol]
   Genes: WP_085753795.1

14. 2-Acyl-sn-glycero-3-phosphoethanolamine (n-C18:0) transporter via facilitated diffusion (periplasm) (2AGPE180tipp)
   2-Acyl-sn-glycero-3-phosphoethanolamine (n-C18:0) [periplasm] → 2-Acyl-sn-glycero-3-phosphoethanolamine (n-C18:0) [cytosol]
   Genes: WP_085753795.1

15. 2-Acyl-sn-glycero-3-phosphoethanolamine (n-C18:1) transporter via facilitated diffusion (periplasm) (2AGPE181tipp)
   2-Acyl-sn-glycero-3-phosphoethanolamine (n-C18:1) [periplasm] → 2-Acyl-sn-glycero-3-phosphoethanolamine (n-C18:1) [cytosol]
   Genes: WP_085753795.1

16. 2-Acyl-sn-glycero-3-phosphoglycerol (n-C12:0) transporter via facilitated diffusion (periplasm) (2AGPG120tipp)
   2-Acyl-sn-glycero-3-phosphoglycerol (n-C12:0) [periplasm] → 2-Acyl-sn-glycero-3-phosphoglycerol (n-C12:0) [cytosol]
   Genes: WP_085753795.1

17. 2-Acyl-sn-glycero-3-phosphoglycerol (n-C14:0) transporter via facilitated diffusion (periplasm) (2AGPG140tipp)
   2-Acyl-sn-glycero-3-phosphoglycerol (n-C14:0) [periplasm] → 2-Acyl-sn-glycero-3-phosphoglycerol (n-C14:0) [cytosol]
   Genes: WP_085753795.1

18. 2-Acyl-sn-glycero-3-phosphoglycerol (n-C14:1) transporter via facilitated diffusion (periplasm) (2AGPG141tipp)
   2-Acyl-sn-glycero-3-phosphoglycerol (n-C14:1) [periplasm] → 2-Acyl-sn-glycero-3-phosphoglycerol (n-C14:1) [cytosol]
   Genes: WP_085753795.1

19. 2-Acyl-sn-glycero-3-phosphoglycerol (n-C16:0) transporter via facilitated diffusion (periplasm) (2AGPG160tipp)
   2-Acyl-sn-glycero-3-phosphoglycerol (n-C16:0) [periplasm] → 2-Acyl-sn-glycero-3-phosphoglycerol (n-C16:0) [cytosol]
   Genes: WP_085753795.1

20. 2-Acyl-sn-glycero-3-phosphoglycerol (n-C16:1) transporter via facilitated diffusion (periplasm) (2AGPG161tipp)
   2-Acyl-sn-glycero-3-phosphoglycerol (n-C16:1) [periplasm] → 2-Acyl-sn-glycero-3-phosphoglycerol (n-C16:1) [cytosol]
   Genes: WP_085753795.1

21. 2-Acyl-sn-glycero-3-phosphoglycerol (n-C18:0) transporter via facilitated diffusion (periplasm) (2AGPG180tipp)
   2-Acyl-sn-glycero-3-phosphoglycerol (n-C18:0) [periplasm] → 2-Acyl-sn-glycero-3-phosphoglycerol (n-C18:0) [cytosol]
   Genes: WP_085753795.1

22. 2-Acyl-sn-glycero-3-phosphoglycerol (n-C18:1) transporter via facilitated diffusion (periplasm) (2AGPG181tipp)
   2-Acyl-sn-glycero-3-phosphoglycerol (n-C18:1) [periplasm] → 2-Acyl-sn-glycero-3-phosphoglycerol (n-C18:1) [cytosol]
   Genes: WP_085753795.1

23. 2DHGLCNkt tpp (2DHGLCNkt_tpp)
   H+ [periplasm] + 2-Dehydro-D-gluconate [periplasm] → H+ [cytosol] + 2-Dehydro-D-gluconate [cytosol]

24. 3,4DHBZ1t LPAREN pp RPAREN (3_4DHBZ1t_pp)
   H+ [periplasm] + 3,4-Dihydroxybenzoate [periplasm] ⇌ H+ [cytosol] + 3,4-Dihydroxybenzoate [cytosol]
   Genes: WP_085751856.1

25. DHCINM transport via diffusion   periplasm (34DHCINMtpp)
   3,4-Dihydroxy-trans-cinnamate [periplasm] ⇌ 3,4-Dihydroxy-trans-cinnamate [cytosol]

26. H+/Isovalerate symport (periplasm) (3MBt2pp)
   H+ [periplasm] + 3-Methylbutanoic acid [periplasm] → H+ [cytosol] + 3-Methylbutanoic acid [cytosol]
   Genes: WP_085754157.1

27. Na+/Isovalerate symport (periplasm) (3MBt4pp)
   Sodium [periplasm] + 3-Methylbutanoic acid [periplasm] → Sodium [cytosol] + 3-Methylbutanoic acid [cytosol]
   Genes: WP_085754157.1

28. 4-hydroxybenzoaldehyde transport in via proton symport  (periplasm) (4HBALDt2pp)
   H+ [periplasm] + 4-Hydroxybenzaldehyde [periplasm] → H+ [cytosol] + 4-Hydroxybenzaldehyde [cytosol]

29. 4 hydroxyphenylacetate transport in via proton symport periplasm (4HOXPACt2pp)
   H+ [periplasm] + 4-Hydroxyphenylacetate [periplasm] → H+ [cytosol] + 4-Hydroxyphenylacetate [cytosol]
   Genes: WP_085749356.1

30. 5-Methylthio-D-ribose transport via proton symport (periplasm) (5MTRtpp)
   5-Methylthio-D-ribose [cytosol] + H+ [cytosol] → 5-Methylthio-D-ribose [periplasm] + H+ [periplasm]

31. Acetaldehyde reversible transport (periplasm) (ACALDtpp)
   Acetaldehyde [periplasm] ⇌ Acetaldehyde [cytosol]
   Genes: none (spontaneous)

32. O-Acetyl-L-serine export via facilitated transport (ACSERtpp)
   O-Acetyl-L-serine [cytosol] → O-Acetyl-L-serine [periplasm]
   Genes: WP_085753492.1 or WP_085753818.1 or WP_085754187.1

33. Acetate reversible transport via proton symport (periplasm) (ACt2rpp)
   Acetate [periplasm] + H+ [periplasm] ⇌ Acetate [cytosol] + H+ [cytosol]
   Genes: WP_085751911.1 or WP_085754157.1

34. Na+/Acetate symport (periplasm) (ACt4pp)
   Acetate [periplasm] + Sodium [periplasm] ⇌ Acetate [cytosol] + Sodium [cytosol]
   Genes: WP_085754157.1

35. Adenine transport via proton symport (reversible) (periplasm) (ADEt2rpp)
   Adenine [periplasm] + H+ [periplasm] ⇌ Adenine [cytosol] + H+ [cytosol]

36. Adenosine transport in via proton symport (periplasm) (ADNt2pp)
   Adenosine [periplasm] + H+ [periplasm] ⇌ Adenosine [cytosol] + H+ [cytosol]

37. 2-oxoglutarate reversible transport via symport (periplasm) (AKGt2rpp)
   2-Oxoglutarate [periplasm] + H+ [periplasm] ⇌ 2-Oxoglutarate [cytosol] + H+ [cytosol]
   Genes: WP_085753278.1

38. L-alanine transport via ABC system (periplasm) (ALAabcpp)
   ATP [cytosol] + H2O [cytosol] + L-Alanine [periplasm] → ADP [cytosol] + L-Alanine [cytosol] + H+ [cytosol] + Phosphate [cytosol]
   Genes: (WP_085749494.1 and WP_085750794.1 and WP_085750796.1 and WP_085752732.1 and WP_085752734.1) or (WP_085749494.1 and WP_085751136.1 and WP_085752732.1 and WP_085752733.1 and WP_085753091.1) or (WP_085749494.1 and WP_085752732.1 and WP_085752733.1 and WP_085752734.1 and WP_085753091.1) or (WP_085749497.1 and WP_085750067.1 and WP_085750069.1 and WP_085750792.1 and WP_085750793.1)

39. D-alanyl-D-alanine (DalaDala) transport via ABC system (periplasm) (ALAALAabcpp)
   ATP [cytosol] + H2O [cytosol] + D-Alanyl-D-alanine [periplasm] → ADP [cytosol] + D-Alanyl-D-alanine [cytosol] + H+ [cytosol] + Phosphate [cytosol]
   Genes: (WP_085748759.1 and WP_085749480.1 and WP_085749483.1 and WP_085754050.1 and WP_085754075.1) or (WP_085749480.1 and WP_085749483.1 and WP_085749704.1 and WP_085754050.1 and WP_085754075.1)

40. L-arabinose transport via proton antiport (periplasm) (ARBt3ipp)
   L-Arabinose [cytosol] + H+ [periplasm] → H+ [cytosol] + L-Arabinose [periplasm]
   Genes: WP_085750839.1 or WP_085752210.1 or WP_085753546.1

41. Aerobactin transport via ABC system (periplasm) (ARBTNabcpp)
   ATP [cytosol] + H2O [cytosol] + Aerobactin [periplasm] → ADP [cytosol] + Aerobactin [cytosol] + H+ [cytosol] + Phosphate [cytosol]

42. Arsenite transporter via sodium antiport (periplasm) (ASO3t4pp)
   Arsenite [cytosol] + Sodium [periplasm] → Sodium [cytosol] + Arsenite [periplasm]
   Genes: WP_085751461.1

43. L-aspartate transport via ABC system (periplasm) (ASPabcpp), EC 3.6.3.21
   ATP [cytosol] + H2O [cytosol] + L-Aspartate [periplasm] → ADP [cytosol] + L-Aspartate [cytosol] + H+ [cytosol] + Phosphate [cytosol]
   Genes: WP_085749749.1 and WP_085749750.1 and WP_085749751.1 and WP_085754355.1

44. Aspartate transport via proton symport (2 H) (periplasm) (ASPt2_2pp)
   L-Aspartate [periplasm] + 2 H+ [periplasm] → L-Aspartate [cytosol] + 2 H+ [cytosol]
   Genes: WP_085751911.1

45. Butanesulfonate transport via ABC system (periplasm) (BUTSO3abcpp)
   ATP [cytosol] + H2O [cytosol] + Butanesulfonate [periplasm] → ADP [cytosol] + Butanesulfonate [cytosol] + H+ [cytosol] + Phosphate [cytosol]
   Genes: (WP_085749359.1 and WP_085749361.1 and WP_085753153.1) or (WP_085749361.1 and WP_085750725.1 and WP_085753152.1) or (WP_085749361.1 and WP_085752499.1 and WP_085753153.1) or (WP_085750326.1 and WP_085750580.1 and WP_085750581.1) or (WP_085750326.1 and WP_085750580.1 and WP_085751796.1) or (WP_085750326.1 and WP_085750580.1 and WP_085754152.1) or (WP_085750725.1 and WP_085751922.1 and WP_085752499.1)

46. Butyrate transport via proton symport, reversible (periplasm) (BUTt2rpp)
   Butyrate (n-C4:0) [periplasm] + H+ [periplasm] ⇌ Butyrate (n-C4:0) [cytosol] + H+ [cytosol]
   Genes: WP_085754157.1

47. Butyrate transport via sodium symport (periplasm) (BUTt4pp)
   Butyrate (n-C4:0) [periplasm] + Sodium [periplasm] → Butyrate (n-C4:0) [cytosol] + Sodium [cytosol]
   Genes: WP_085754157.1

48. Benzyl alcohol transport in via proton symport (periplasm) (BZALCt2pp)
   H+ [periplasm] + Benzyl alcohol [periplasm] → H+ [cytosol] + Benzyl alcohol [cytosol]

49. Benzoate transport in via proton symport (periplasm) (BZt1pp)
   H+ [periplasm] + Benzoate [periplasm] → H+ [cytosol] + Benzoate [cytosol]
   Genes: WP_085751911.1

50. L-Cysteinylglycine (Cys-Gly) transport via ABC system (periplasm) (CGLYabcpp)
   ATP [cytosol] + H2O [cytosol] + Cys-Gly [periplasm] → ADP [cytosol] + Cys-Gly [cytosol] + H+ [cytosol] + Phosphate [cytosol]
   Genes: (WP_085748759.1 and WP_085749480.1 and WP_085749483.1 and WP_085754050.1 and WP_085754075.1) or (WP_085749480.1 and WP_085749483.1 and WP_085749704.1 and WP_085754050.1 and WP_085754075.1)

51. Chitobiose transport via PEP:Pyr PTS (periplasm) (CHTBSptspp)
   Phosphoenolpyruvate [cytosol] + N,N'-diacetylchitobiose [periplasm] → Diacetylchitobiose-6-phosphate [cytosol] + Pyruvate [cytosol]
   Genes: WP_085753390.1

52. Pyruvate reversible transport via proton symport (periplasm) (PYRt2rpp)
   H+ [periplasm] + Pyruvate [periplasm] ⇌ H+ [cytosol] + Pyruvate [cytosol]
   Genes: WP_085754157.1

53. CO2 transporter via diffusion (periplasm) (CO2tpp)
   CO2 [periplasm] ⇌ CO2 [cytosol]
   Genes: none (spontaneous)

54. Conyferyl alcohol transport via diffusion   periplasm (CONFRLtpp)
   Coniferol [periplasm] ⇌ Coniferol [cytosol]

55. L-carnitine transport via ABC system (periplasm) (CRNabcpp)
   ATP [cytosol] + H2O [cytosol] + L-Carnitine [periplasm] → ADP [cytosol] + L-Carnitine [cytosol] + H+ [cytosol] + Phosphate [cytosol]
   Genes: WP_085751927.1 and WP_085751928.1 and WP_085751929.1

56. L-carnitine outward transport (H+ antiport) (CRNt2rpp)
   L-Carnitine [periplasm] + H+ [periplasm] ⇌ L-Carnitine [cytosol] + H+ [cytosol]
   Genes: WP_085753278.1

57. D-carnitine transport via ABC system (periplasm) (CRNDabcpp)
   ATP [cytosol] + H2O [cytosol] + D-Carnitine [periplasm] → ADP [cytosol] + D-Carnitine [cytosol] + H+ [cytosol] + Phosphate [cytosol]
   Genes: WP_085751927.1 and WP_085751928.1 and WP_085751929.1

58. D-carnitine outward transport (H+ antiport) (CRNDt2rpp)
   D-Carnitine [periplasm] + H+ [periplasm] ⇌ D-Carnitine [cytosol] + H+ [cytosol]
   Genes: WP_085753278.1

59. Cytosine transport in via proton symport (periplasm) (CSNt2pp)
   Cytosine [periplasm] + H+ [periplasm] → Cytosine [cytosol] + H+ [cytosol]

60. Crotonobetaine transport via ABC system (periplasm) (CTBTabcpp)
   ATP [cytosol] + H2O [cytosol] + Crotonobetaine [periplasm] → ADP [cytosol] + Crotonobetaine [cytosol] + H+ [cytosol] + Phosphate [cytosol]
   Genes: WP_085751927.1 and WP_085751928.1 and WP_085751929.1

61. Cronobetaine outward transport (H+ antiport) (CTBTt2rpp)
   Crotonobetaine [periplasm] + H+ [periplasm] ⇌ Crotonobetaine [cytosol] + H+ [cytosol]
   Genes: WP_085753278.1

62. Cyanate transport via proton symport (periplasm) (CYNTt2pp)
   Cyanate [periplasm] + H+ [periplasm] → Cyanate [cytosol] + H+ [cytosol]

63. D-arabinose transport via proton antiport (periplasm) (DARBt3ipp)
   H+ [periplasm] + D Arabinose [cytosol] → H+ [cytosol] + D Arabinose [periplasm]
   Genes: WP_085749671.1 or WP_085750839.1 or WP_085753546.1

64. Dihydroxyacetone transport via facilitated diffusion (periplasm) (DHAtpp)
   Dihydroxyacetone [periplasm] ⇌ Dihydroxyacetone [cytosol]

65. D-lactate transport via proton symport (periplasm) (D_LACt2pp)
   H+ [periplasm] + D-Lactate [periplasm] ⇌ H+ [cytosol] + D-Lactate [cytosol]
   Genes: WP_085751403.1

66. Ethanesulfonate transport via ABC system (periplasm) (ETHSO3abcpp)
   ATP [cytosol] + H2O [cytosol] + Ethanesulfonate [periplasm] → ADP [cytosol] + Ethanesulfonate [cytosol] + H+ [cytosol] + Phosphate [cytosol]
   Genes: (WP_085749359.1 and WP_085749361.1 and WP_085753153.1) or (WP_085750326.1 and WP_085750580.1 and WP_085750581.1) or (WP_085750326.1 and WP_085750580.1 and WP_085751796.1) or (WP_085750326.1 and WP_085750580.1 and WP_085754152.1) or (WP_085750577.1 and WP_085750580.1 and WP_085750581.1)

67. Ethanol reversible transport via diffusion (periplasm) (ETOHtrpp)
   Ethanol [periplasm] ⇌ Ethanol [cytosol]
   Genes: none (spontaneous)

68. Fatty-acid--CoA ligase (isobutanoate transport via vectoral Co-A coupling) (FACOAL40It2pp)
   ATP [cytosol] + Coenzyme A [cytosol] + H+ [periplasm] + Isobutyrate [periplasm] → AMP [cytosol] + H+ [cytosol] + Diphosphate [cytosol] + Isobutyryl-CoA [cytosol]
   Genes: WP_085753550.1

69. Fatty-acid--CoA ligase (butanoate transport via vectoral Co-A coupling) (FACOAL40t2pp)
   ATP [cytosol] + Coenzyme A [cytosol] + Butyrate (n-C4:0) [periplasm] + H+ [periplasm] → AMP [cytosol] + Butanoyl-CoA [cytosol] + H+ [cytosol] + Diphosphate [cytosol]
   Genes: WP_085753550.1

70. Fatty-acid--CoA ligase (isovalerate transport via vectoral Co-A coupling) (FACOAL50It2pp)
   ATP [cytosol] + Coenzyme A [cytosol] + H+ [periplasm] + 3-Methylbutanoic acid [periplasm] → AMP [cytosol] + H+ [cytosol] + Diphosphate [cytosol] + Isovaleryl-CoA [cytosol]
   Genes: WP_085753550.1

71. Formaldehyde transport via diffusion (periplasm) (FALDtpp)
   Formaldehyde [periplasm] ⇌ Formaldehyde [cytosol]
   Genes: none (spontaneous)

72. Iron (III) transport via ABC system (GTP) (periplasm) (FE3Gabcpp)
   GTP [cytosol] + H2O [cytosol] + Fe3+ [periplasm] → Fe3+ [cytosol] + GDP [cytosol] + H+ [cytosol] + Phosphate [cytosol]
   Genes: WP_085754154.1

73. Enterochelin transport2 via ABC system periplasm (FEENTER2tpp)
   ATP [cytosol] + Enterochelin [cytosol] + H2O [cytosol] → ADP [cytosol] + H+ [cytosol] + Phosphate [cytosol] + Enterochelin [periplasm]
   Genes: WP_085750745.1

74. Enterochelin transport (secretion) (FEENTERtpp)
   Enterochelin [cytosol] + H+ [periplasm] → H+ [cytosol] + Enterochelin [periplasm]
   Genes: WP_085754237.1

75. Fumarate transport via proton symport (2 H) (periplasm) (FUMt2_2pp)
   Fumarate [periplasm] + 2 H+ [periplasm] → Fumarate [cytosol] + 2 H+ [cytosol]
   Genes: WP_085751911.1

76. Sn-glycerol-3-phosphocholine transport via ABC system (periplasm) (G3PCabcpp)
   ATP [cytosol] + H2O [cytosol] + Sn-Glycero-3-phosphocholine [periplasm] → ADP [cytosol] + Sn-Glycero-3-phosphocholine [cytosol] + H+ [cytosol] + Phosphate [cytosol]
   Genes: (WP_085750267.1 and WP_085752543.1 and WP_085752544.1 and WP_085752545.1) or (WP_085752543.1 and WP_085752544.1 and WP_085752545.1 and WP_085752546.1)

77. Sn-glycerol-3-phosphoethanolamine transport via ABC system (periplasm) (G3PEabcpp)
   ATP [cytosol] + H2O [cytosol] + Sn-Glycero-3-phosphoethanolamine [periplasm] → ADP [cytosol] + Sn-Glycero-3-phosphoethanolamine [cytosol] + H+ [cytosol] + Phosphate [cytosol]
   Genes: (WP_085750267.1 and WP_085752543.1 and WP_085752544.1 and WP_085752545.1) or (WP_085752543.1 and WP_085752544.1 and WP_085752545.1 and WP_085752546.1)

78. Sn-glycerol-3-phosphoglycerol transport via ABC system (periplasm) (G3PGabcpp)
   ATP [cytosol] + H2O [cytosol] + Glycerophosphoglycerol [periplasm] → ADP [cytosol] + Glycerophosphoglycerol [cytosol] + H+ [cytosol] + Phosphate [cytosol]
   Genes: (WP_085750267.1 and WP_085752543.1 and WP_085752544.1 and WP_085752545.1) or (WP_085752543.1 and WP_085752544.1 and WP_085752545.1 and WP_085752546.1)

79. Sn-glycerol-3-phosphoethanolamine transport via ABC system (periplasm) (G3PIabcpp)
   ATP [cytosol] + H2O [cytosol] + Sn-Glycero-3-phospho-1-inositol [periplasm] → ADP [cytosol] + Sn-Glycero-3-phospho-1-inositol [cytosol] + H+ [cytosol] + Phosphate [cytosol]
   Genes: (WP_085750267.1 and WP_085752543.1 and WP_085752544.1 and WP_085752545.1) or (WP_085752543.1 and WP_085752544.1 and WP_085752545.1 and WP_085752546.1)

80. Sn-glycerol-3-phosphoserine transport via ABC system (periplasm) (G3PSabcpp)
   ATP [cytosol] + H2O [cytosol] + Glycerophosphoserine [periplasm] → ADP [cytosol] + Glycerophosphoserine [cytosol] + H+ [cytosol] + Phosphate [cytosol]
   Genes: (WP_085750267.1 and WP_085752543.1 and WP_085752544.1 and WP_085752545.1) or (WP_085752543.1 and WP_085752544.1 and WP_085752545.1 and WP_085752546.1)

81. D-galactose transport via ABC system (periplasm) (GALabcpp), EC 3.6.3.17
   ATP [cytosol] + H2O [cytosol] + D-Galactose [periplasm] → ADP [cytosol] + D-Galactose [cytosol] + H+ [cytosol] + Phosphate [cytosol]
   Genes: (WP_085750660.1 and WP_085750664.1 and WP_085754125.1 and WP_085754126.1) or (WP_085750664.1 and WP_085754125.1 and WP_085754126.1 and WP_085754181.1)

82. D-galactonate transport via proton symport (periplasm) (GALCTNt2pp)
   D-Galactonate [periplasm] + H+ [periplasm] → D-Galactonate [cytosol] + H+ [cytosol]
   Genes: WP_085752864.1

83. D-galactarte transport via proton symport, reversible (periplasm) (GALCTt2rpp)
   D-Galactarate [periplasm] + H+ [periplasm] ⇌ D-Galactarate [cytosol] + H+ [cytosol]
   Genes: WP_085751861.1

84. D-galacturonate transport via proton symport, reversible (periplasm) (GALURt2rpp)
   D-Galacturonate [periplasm] + H+ [periplasm] ⇌ D-Galacturonate [cytosol] + H+ [cytosol]
   Genes: WP_085753125.1

85. D-glucose transport via ABC system (periplasm) (GLCabcpp), EC 3.6.3.17
   ATP [cytosol] + H2O [cytosol] + D-Glucose [periplasm] → ADP [cytosol] + D-Glucose [cytosol] + H+ [cytosol] + Phosphate [cytosol]
   Genes: WP_085749430.1 and WP_085749431.1 and WP_085749432.1 and WP_085749433.1

86. D-glucarate transport via proton symport, reversible (periplasm) (GLCRt2rpp)
   D-Glucarate [periplasm] + H+ [periplasm] ⇌ D-Glucarate [cytosol] + H+ [cytosol]
   Genes: WP_085751861.1

87. D-glucose transport in via proton symport (periplasm) (GLCt2pp)
   D-Glucose [periplasm] + H+ [periplasm] → D-Glucose [cytosol] + H+ [cytosol]
   Genes: WP_085752309.1

88. D-glucuronate transport via proton symport, reversible (periplasm) (GLCURt2rpp)
   D-Glucuronate [periplasm] + H+ [periplasm] ⇌ D-Glucuronate [cytosol] + H+ [cytosol]
   Genes: WP_085753125.1

89. L-glutamine transport via ABC system (periplasm) (GLNabcpp), EC 3.6.3.21
   ATP [cytosol] + H2O [cytosol] + L-Glutamine [periplasm] → ADP [cytosol] + L-Glutamine [cytosol] + H+ [cytosol] + Phosphate [cytosol]
   Genes: (WP_085748742.1 and WP_085748743.1) or (WP_085749497.1 and WP_085750067.1 and WP_085750069.1 and WP_085750792.1 and WP_085750793.1)

90. L-glutamate transport via ABC system (periplasm) (GLUabcpp), EC 3.6.3.21
   ATP [cytosol] + H2O [cytosol] + L-Glutamate [periplasm] → ADP [cytosol] + L-Glutamate [cytosol] + H+ [cytosol] + Phosphate [cytosol]
   Genes: WP_085749749.1 and WP_085749750.1 and WP_085749751.1 and WP_085754355.1

91. Glycine betaine transport via proton symport (periplasm) (GLYBt2pp)
   Glycine betaine [periplasm] + H+ [periplasm] → Glycine betaine [cytosol] + H+ [cytosol]
   Genes: WP_085753278.1

92. Sn-Glycerol 2-phosphate transport via ABC system (periplasm) (GLYC2Pabcpp)
   ATP [cytosol] + H2O [cytosol] + Glycerol 2-phosphate [periplasm] → ADP [cytosol] + Glycerol 2-phosphate [cytosol] + H+ [cytosol] + Phosphate [cytosol]
   Genes: (WP_085750267.1 and WP_085752543.1 and WP_085752544.1 and WP_085752545.1) or (WP_085752543.1 and WP_085752544.1 and WP_085752545.1 and WP_085752546.1)

93. Sn-Glycerol 3-phosphate transport via ABC system (periplasm) (GLYC3Pabcpp), EC 3.6.3.20
   ATP [cytosol] + H2O [cytosol] + Glycerol 3-phosphate [periplasm] → ADP [cytosol] + Glycerol 3-phosphate [cytosol] + H+ [cytosol] + Phosphate [cytosol]
   Genes: (WP_085750267.1 and WP_085752543.1 and WP_085752544.1 and WP_085752545.1) or (WP_085752543.1 and WP_085752544.1 and WP_085752545.1 and WP_085752546.1)

94. D-glycerate transport via proton symport, reversible (periplasm) (GLYCAt2rpp)
   (R)-Glycerate [periplasm] + H+ [periplasm] ⇌ (R)-Glycerate [cytosol] + H+ [cytosol]
   Genes: WP_085751861.1

95. Glycolate transport via proton symport, reversible (periplasm) (GLYCLTt2rpp)
   Glycolate [periplasm] + H+ [periplasm] ⇌ Glycolate [cytosol] + H+ [cytosol]
   Genes: WP_085751403.1

96. Glycerol transport via channel (periplasm) (GLYCtpp)
   Glycerol [cytosol] ⇌ Glycerol [periplasm]
   Genes: none (spontaneous)

97. Reduced glutathione via ABC system (periplasm) (GTHRDabcpp)
   ATP [cytosol] + H2O [cytosol] + Reduced glutathione [periplasm] → ADP [cytosol] + Reduced glutathione [cytosol] + H+ [cytosol] + Phosphate [cytosol]
   Genes: (WP_085748756.1 and WP_085748758.1 and WP_085748808.1 and WP_085749702.1) or (WP_085748758.1 and WP_085748808.1 and WP_085749481.1 and WP_085749702.1)

98. H2O transport via diffusion (periplasm) (H2Otpp)
   H2O [periplasm] ⇌ H2O [cytosol]
   Genes: WP_085750092.1 (can also be spontaneous)

99. H2s transport (periplasm) (H2St1pp)
   Hydrogen sulfide [cytosol] → Hydrogen sulfide [periplasm]
   Genes: none (spontaneous)

100. L-histidine transport via ABC system (periplasm) (HISabcpp), EC 3.6.3.21
   ATP [cytosol] + H2O [cytosol] + L-Histidine [periplasm] → ADP [cytosol] + H+ [cytosol] + L-Histidine [cytosol] + Phosphate [cytosol]
   Genes: (WP_085748742.1 and WP_085748743.1) or (WP_085749497.1 and WP_085750067.1 and WP_085750069.1 and WP_085750792.1 and WP_085750793.1)

101. L-homoserineserine efflux via proton symport (HOMt2pp)
   L-Homoserine [cytosol] + H+ [periplasm] → H+ [cytosol] + L-Homoserine [periplasm]
   Genes: WP_085749251.1 or WP_085750223.1

102. L-isoleucine transport via ABC system (periplasm) (ILEabcpp)
   ATP [cytosol] + H2O [cytosol] + L-Isoleucine [periplasm] → ADP [cytosol] + H+ [cytosol] + L-Isoleucine [cytosol] + Phosphate [cytosol]
   Genes: (WP_085749494.1 and WP_085749496.1 and WP_085749893.1 and WP_085750795.1 and WP_085752732.1) or (WP_085749494.1 and WP_085750794.1 and WP_085750796.1 and WP_085752732.1 and WP_085752734.1) or (WP_085749494.1 and WP_085750794.1 and WP_085751119.1 and WP_085752732.1 and WP_085752734.1) or (WP_085749494.1 and WP_085751136.1 and WP_085752732.1 and WP_085752733.1 and WP_085753091.1) or (WP_085749494.1 and WP_085752732.1 and WP_085752733.1 and WP_085752734.1 and WP_085753091.1) or (WP_085751119.1 and WP_085751314.1 and WP_085752733.1 and WP_085752734.1 and WP_085754287.1) or (WP_085751119.1 and WP_085752732.1 and WP_085752733.1 and WP_085752734.1 and WP_085754287.1)

103. Indole transport via proton symport, irreversible (periplasm) (INDOLEt2pp)
   H+ [cytosol] + Indole [cytosol] → H+ [periplasm] + Indole [periplasm]
   Genes: WP_085752789.1 or (WP_085748782.1 and WP_085752789.1) or (WP_085752789.1 and WP_085752790.1) or (WP_085748782.1 and WP_085750820.1 and WP_085752789.1) or (WP_085750820.1 and WP_085752789.1 and WP_085752790.1)

104. Isethionate transport via ABC system (periplasm) (ISETACabcpp)
   ATP [cytosol] + H2O [cytosol] + Isethionic acid [periplasm] → ADP [cytosol] + H+ [cytosol] + Isethionic acid [cytosol] + Phosphate [cytosol]
   Genes: (WP_085749359.1 and WP_085749361.1 and WP_085753153.1) or (WP_085749361.1 and WP_085750725.1 and WP_085753152.1) or (WP_085749361.1 and WP_085752499.1 and WP_085753153.1) or (WP_085750326.1 and WP_085750580.1 and WP_085750581.1) or (WP_085750326.1 and WP_085750580.1 and WP_085751796.1) or (WP_085750326.1 and WP_085750580.1 and WP_085754152.1) or (WP_085750577.1 and WP_085750580.1 and WP_085750581.1) or (WP_085750725.1 and WP_085751922.1 and WP_085752499.1)

105. KDO(2)-lipid IV A transport via ABC system (periplasm) (K2L4Aabcpp)
   ATP [cytosol] + H2O [cytosol] + KDO(2)-lipid IV(A) [cytosol] → ADP [cytosol] + H+ [cytosol] + Phosphate [cytosol] + KDO(2)-lipid IV(A) [periplasm]
   Genes: WP_085749474.1 or WP_085750555.1

106. Lactose transport via proton aniport (periplasm) (LCTSt3ipp)
   Lactose [cytosol] + H+ [periplasm] → H+ [cytosol] + Lactose [periplasm]
   Genes: WP_085750839.1 or WP_085752210.1 or WP_085753546.1

107. L-leucine transport via ABC system (periplasm) (LEUabcpp)
   ATP [cytosol] + H2O [cytosol] + L-Leucine [periplasm] → ADP [cytosol] + H+ [cytosol] + L-Leucine [cytosol] + Phosphate [cytosol]
   Genes: (WP_085749494.1 and WP_085750794.1 and WP_085752732.1 and WP_085752734.1) or (WP_085749494.1 and WP_085749496.1 and WP_085749893.1 and WP_085750795.1 and WP_085752732.1) or (WP_085749494.1 and WP_085750794.1 and WP_085750796.1 and WP_085752732.1 and WP_085752734.1) or (WP_085749494.1 and WP_085750794.1 and WP_085751119.1 and WP_085752732.1 and WP_085752734.1) or (WP_085749494.1 and WP_085751119.1 and WP_085751136.1 and WP_085752732.1 and WP_085752733.1) or (WP_085749494.1 and WP_085751119.1 and WP_085752732.1 and WP_085752733.1 and WP_085752734.1) or (WP_085749494.1 and WP_085751136.1 and WP_085752732.1 and WP_085752733.1 and WP_085753091.1) or (WP_085749494.1 and WP_085752732.1 and WP_085752733.1 and WP_085752734.1 and WP_085753091.1) or (WP_085749497.1 and WP_085750067.1 and WP_085750069.1 and WP_085750792.1 and WP_085750793.1) or (WP_085751119.1 and WP_085751314.1 and WP_085752733.1 and WP_085752734.1 and WP_085754287.1) or (WP_085751119.1 and WP_085752732.1 and WP_085752733.1 and WP_085752734.1 and WP_085754287.1)